# Protein modification > phosphorylation > protein kinase (NEK)

Organism: Oryza sativa ssp. indica
Source: MapMan bin assignment (PLAZA 5.0)

Genes assigned to this bin (5):
- OsR498G0102391800.01
- OsR498G0204210800.01
- OsR498G0306621200.01
- OsR498G0510929300.01
- OsR498G0713618700.01

Identifier: 18.4.14
Parent bin: Protein modification > phosphorylation
